Organism: Oryza sativa ssp. indica
Source: MapMan bin assignment (PLAZA 5.0)

Genes assigned to this bin (1):
- OsR498G0510344200.01

MapMan bin: RNA biosynthesis > organelle machinery > RNA polymerase activities > plastid-encoded RNA polymerase (PEP) complex > regulatory co-factor components > component TAC16
Identifier: 15.6.1.2.3.6
Parent bin: RNA biosynthesis > organelle machinery > RNA polymerase activities > plastid-encoded RNA polymerase (PEP) complex > regulatory co-factor components
